Organism: Pontibacter korlensis X14-1T, genome GCF_000973725.1 (Bacteroidota); 1 of 4 orthologous groups of one pathway present.

- TamB, Autotransporter translocation and assembly protein TamB (COG2911): PKOR_RS00190 (WP_262501878.1, 1693 aa), PKOR_RS16985 (WP_148561735.1, 1493 aa)
Not found in this genome: FhaC (COG2831), Hia (COG5295), EstA (COG5571)

Pathway or system: Type V secretion system.
